MapMan bin: Vesicle trafficking > post-Golgi trafficking > target membrane fusion > regulation > regulatory ATPase (NSF/SEC18)
Species: Oryza brachyantha
Database: MapMan bin assignment (PLAZA 5.0)
Identifier: 22.3.5.2.4
Parent bin: Vesicle trafficking > post-Golgi trafficking > target membrane fusion > regulation

Genes assigned to this bin (1):
- OB05G30590
